UDP-N-acetyl-alpha-D-glucosamine biosynthesis in Pseudohalioglobus lutimaris

Class: Nucleotide-sugar biosynthesis. Proteins placed by automatic annotation (unreviewed entries).

Sub-pathway: UDP-N-acetyl-alpha-D-glucosamine from N-acetyl-alpha-D-glucosamine 1-phosphate
Step 1 of 1: UDP-N-acetylglucosamine diphosphorylase (EC 2.7.7.23); glucosamine-1-phosphate N-acetyltransferase (EC 2.3.1.157). Genes: glmU (C0039_01995, A0A2N5X8V0)
  N-acetyl-alpha-D-glucosamine 1-phosphate + UTP + H(+) = UDP-N-acetyl-alpha-D-glucosamine + diphosphate [RHEA:13509]
  alpha-D-glucosamine 1-phosphate + acetyl-CoA = N-acetyl-alpha-D-glucosamine 1-phosphate + CoA + H(+) [RHEA:13725]
